Hopanoid biosynthesis in Paenibacillus phyllosphaerae

Class: Secondary metabolite biosynthesis. Proteins placed by automatic annotation (unreviewed entries).

Other members. Genes: FHS18_002477 (A0A7W5FMM6)
